A KEGG organism pathway
Organism: Acidithiobacillus ferriphilus (Prokaryotes > Bacteria > other Pseudomonadota > Acidithiobacillus)
Projected from a reference pathway through KEGG orthologs, so not all of it need apply to this organism.

[Reactions]
  D-Ribulose 1,5-bisphosphate => 2-Phosphoglycolate + 3-Phospho-D-glycerate. D-Ribulose 1,5-bisphosphate + Oxygen <=> 3-Phospho-D-glycerate + 2-Phosphoglycolate (R03140, EC 4.1.1.39). Catalysed by ribulose-bisphosphate carboxylase large chain: K1Y48_00695, K1Y48_06530, K1Y48_11850; ribulose-bisphosphate carboxylase small chain: K1Y48_00690, K1Y48_06525, K1Y48_11845.
  2-Phosphoglycolate => Glycolate. 2-Phosphoglycolate + H2O <=> Glycolate + Orthophosphate (R01334, EC 3.1.3.18). Catalysed by phosphoglycolate phosphatase: K1Y48_03665.
  Glycolate + Oxygen <=> Glyoxylate + Hydrogen peroxide (R00475, EC 1.1.3.15). Catalysed by glycolate dehydrogenase FAD-linked subunit: K1Y48_05050; glycolate dehydrogenase FAD-binding subunit: glcE (K1Y48_05055); glycolate dehydrogenase iron-sulfur subunit: glcF (K1Y48_05060).
  Glycine => L-Serine. 5,10-Methylenetetrahydrofolate + Glycine + H2O <=> Tetrahydrofolate + L-Serine (R00945, EC 2.1.2.1). Catalysed by glycine hydroxymethyltransferase: K1Y48_07770.
  Glycine => Ammonia. Glycine + Tetrahydrofolate + NAD+ <=> 5,10-Methylenetetrahydrofolate + Ammonia + CO2 + NADH + H+ (R01221, EC 1.4.1.27). Catalysed by glycine cleavage system P protein (glycine dehydrogenase) subunit 1: gcvPA (K1Y48_10935); glycine cleavage system P protein (glycine dehydrogenase) subunit 2: gcvPB (K1Y48_10940); dihydrolipoyl dehydrogenase: K1Y48_06720, K1Y48_10865, K1Y48_12310; glycine cleavage system T protein (aminomethyltransferase): gcvT (K1Y48_10925); glycine cleavage system H protein: K1Y48_09055, K1Y48_09065, K1Y48_10235, gcvH (K1Y48_10930).
  Acetyl-CoA + Oxaloacetate <=> Citrate. Citrate + CoA <=> Acetyl-CoA + H2O + Oxaloacetate (R00351, EC 2.3.3.5). Catalysed by 2-methylcitrate synthase: K1Y48_06730.
  Citrate <=> cis-Aconitate. Citrate <=> cis-Aconitate + H2O (R01325, EC 4.2.1.3). Catalysed by aconitate hydratase A / 2-methylisocitrate dehydratase: K1Y48_02595.
  cis-Aconitate <=> Isocitrate. Isocitrate <=> cis-Aconitate + H2O (R01900, EC 4.2.1.3). Catalysed by aconitate hydratase A / 2-methylisocitrate dehydratase: K1Y48_02595.
  Glycolate => Glyoxylate. Glycolate + Acceptor <=> Glyoxylate + Reduced acceptor (R00476, EC 1.1.99.14). Catalysed by glycolate dehydrogenase FAD-linked subunit: K1Y48_05050; glycolate dehydrogenase FAD-binding subunit: glcE; glycolate dehydrogenase iron-sulfur subunit: glcF.
  L-Glutamate => L-Glutamine. ATP + L-Glutamate + Ammonia <=> ADP + Orthophosphate + L-Glutamine (R00253, EC 6.3.1.2). Catalysed by glutamine synthetase: glnA (K1Y48_02315), glnT (K1Y48_09870).
  Acetate => Acetyl-CoA. ATP + Acetate + CoA <=> AMP + Diphosphate + Acetyl-CoA (R00235, EC 6.2.1.1). Catalysed by acetyl-CoA synthetase: acs (K1Y48_11225).
  N-Formylderivatives => Formate. 10-Formyltetrahydrofolate + H2O <=> Formate + Tetrahydrofolate (R00944, EC 3.5.1.10). Catalysed by formyltetrahydrofolate deformylase: purU (K1Y48_09845).

This pathway is Glyoxylate and dicarboxylate metabolism - Acidithiobacillus ferriphilus.
KEGG pathway afp00630
Class: Metabolism > Carbohydrate metabolism

[Modules complete in this genome]
  Glycine cleavage system (M00621)
